# Pentose phosphate pathway - Fulvitalea axinellae
KEGG pathway fax00030
Organism: Fulvitalea axinellae (Prokaryotes > Bacteria > Bacteroidota > Fulvitalea)
Projected from a reference pathway through KEGG orthologs, so not all of it need apply to this organism.
Class: Metabolism > Carbohydrate metabolism

The pentose phosphate pathway is a process of glucose turnover that produces NADPH as reducing equivalents and pentoses as essential parts of nucleotides. There are two different phases in the pathway. One is irreversible oxidative phase in which glucose-6P is converted to ribulose-5P by oxidative decarboxylation, and NADPH is generated. The other is reversible non-oxidative phase in which phosphorylated sugars are interconverted to generate xylulose-5P, ribulose-5P, and ribose-5P. Phosphoribosyl pyrophosphate (PRPP) formed from ribose-5P is an activated compound used in the biosynthesis of histidine and purine/pyrimidine nucleotides. This pathway map also shows the Entner-Doudoroff pathway where 6-P-gluconate is dehydrated and then cleaved into pyruvate and glyceraldehyde-3P.

## Pentose phosphate pathway, non-oxidative phase, fructose-6P => ribose-5P (module M00007, complete in this genome)
1. D-Fructose 6-phosphate + D-Glyceraldehyde 3-phosphate <=> D-Erythrose 4-phosphate + D-Xylulose 5-phosphate (R01067, EC 2.2.1.1). Catalysed by transketolase: FUAX_17090.
2. D-Erythrose 4-phosphate + D-Fructose 6-phosphate <=> Sedoheptulose 7-phosphate + D-Glyceraldehyde 3-phosphate. Sedoheptulose 7-phosphate + D-Glyceraldehyde 3-phosphate <=> D-Erythrose 4-phosphate + D-Fructose 6-phosphate (R08575, EC 2.2.1.2). Catalysed by transaldolase: tal (FUAX_28190).
3. Sedoheptulose 7-phosphate + D-Glyceraldehyde 3-phosphate <=> D-Ribose 5-phosphate + D-Xylulose 5-phosphate (R01641, EC 2.2.1.1). Catalysed by transketolase: FUAX_17090.
4. D-Xylulose 5-phosphate <=> D-Ribulose 5-phosphate. D-Ribulose 5-phosphate <=> D-Xylulose 5-phosphate (R01529, EC 5.1.3.1). Catalysed by ribulose-phosphate 3-epimerase: rpe (FUAX_16920).
5. D-Ribulose 5-phosphate <=> D-Ribose 5-phosphate. D-Ribose 5-phosphate <=> D-Ribulose 5-phosphate (R01056, EC 5.3.1.6). Catalysed by ribose 5-phosphate isomerase B: rpiB (FUAX_36860).

## Pentose phosphate pathway (Pentose phosphate cycle) (module M00004, partly present)
1. beta-D-Glucose 6-phosphate => D-Glucono-1,5-lactone 6-phosphate. Reaction R02736 or R10907. No gene is listed for this step.
2. D-Glucono-1,5-lactone 6-phosphate => 6-Phospho-D-gluconate. D-Glucono-1,5-lactone 6-phosphate + H2O <=> 6-Phospho-D-gluconate (R02035, EC 3.1.1.31). Catalysed by 6-phosphogluconolactonase: pgl (FUAX_49830).
3. 6-Phospho-D-gluconate => D-Ribulose 5-phosphate. Reaction R01528 or R10221. No gene is listed for this step.
4. D-Ribulose 5-phosphate <=> D-Xylulose 5-phosphate. Reaction R01529 (rpe), as in step 4 of module M00007.
5. From the product of step 3: D-Ribulose 5-phosphate <=> D-Ribose 5-phosphate. Reaction R01056 (rpiB), as in step 5 of module M00007.
6. D-Ribose 5-phosphate + D-Xylulose 5-phosphate <=> Sedoheptulose 7-phosphate + D-Glyceraldehyde 3-phosphate. Reaction R01641 (FUAX_17090), as in step 3 of module M00007.
7. Sedoheptulose 7-phosphate + D-Glyceraldehyde 3-phosphate <=> D-Erythrose 4-phosphate + D-Fructose 6-phosphate. Reaction R08575 (tal), as in step 2 of module M00007.
8. D-Erythrose 4-phosphate + D-Xylulose 5-phosphate <=> D-Fructose 6-phosphate + D-Glyceraldehyde 3-phosphate. Reaction R01067 (FUAX_17090), as in step 1 of module M00007.
9. D-Fructose 6-phosphate <=> alpha-D-Glucose 6-phosphate. alpha-D-Glucose 6-phosphate <=> D-Fructose 6-phosphate (R13199, EC 5.3.1.9). Catalysed by glucose-6-phosphate isomerase: pgi (FUAX_11010).
10. alpha-D-Glucose 6-phosphate <=> beta-D-Glucose 6-phosphate (R02739, EC 5.3.1.9). Catalysed by glucose-6-phosphate isomerase: pgi.

## Formaldehyde assimilation, ribulose monophosphate pathway (module M00345, partly present)
1. D-Ribulose 5-phosphate + Formaldehyde <=> D-arabino-Hex-3-ulose 6-phosphate. Reaction R05338. No gene is listed for this step.
2. D-arabino-Hex-3-ulose 6-phosphate <=> D-Fructose 6-phosphate. Reaction R05339. No gene is listed for this step.
3. D-Fructose 6-phosphate => D-Fructose 1,6-bisphosphate. ATP + D-Fructose 6-phosphate <=> ADP + D-Fructose 1,6-bisphosphate (R00756, EC 2.7.1.11). Catalysed by 6-phosphofructokinase 1: pfkA2 (FUAX_11570); ATP-dependent phosphofructokinase / diphosphate-dependent phosphofructokinase: pfp (FUAX_16560).
4. D-Fructose 1,6-bisphosphate <=> D-Glyceraldehyde 3-phosphate. D-Fructose 1,6-bisphosphate <=> Glycerone phosphate + D-Glyceraldehyde 3-phosphate (R01068, EC 4.1.2.13). Catalysed by fructose-bisphosphate aldolase, class II: FUAX_05330, fbaA (FUAX_21950); fructose-bisphosphate aldolase, class I: FUAX_46810.

## Further reactions
* 2-Dehydro-3-deoxy-6-phospho-D-gluconate <=> D-Glyceraldehyde 3-phosphate + Pyruvate (R05605, EC 4.1.2.14). Catalysed by 2-dehydro-3-deoxyphosphogluconate aldolase / (4S)-4-hydroxy-2-oxoglutarate aldolase: FUAX_45720.
* D-Ribose 5-phosphate <=> 5-Phospho-alpha-D-ribose 1-diphosphate. ATP + D-Ribose 5-phosphate <=> AMP + 5-Phospho-alpha-D-ribose 1-diphosphate (R01049, EC 2.7.6.1). Catalysed by ribose-phosphate pyrophosphokinase: nadR (FUAX_00750), prsA (FUAX_26280).
* 2-Dehydro-3-deoxy-D-gluconate => 2-Dehydro-3-deoxy-6-phospho-D-gluconate. ATP + 2-Dehydro-3-deoxy-D-gluconate <=> ADP + 2-Dehydro-3-deoxy-6-phospho-D-gluconate (R01541, EC 2.7.1.45). Catalysed by 2-dehydro-3-deoxygluconokinase: FUAX_45740.
* D-Fructose 6-phosphate <=> D-Fructose 1,6-bisphosphate. Diphosphate + D-Fructose 6-phosphate <=> Orthophosphate + D-Fructose 1,6-bisphosphate (R00764, EC 2.7.1.90). Catalysed by ATP-dependent phosphofructokinase / diphosphate-dependent phosphofructokinase: pfp.
* D-Fructose 1,6-bisphosphate => D-Fructose 6-phosphate. D-Fructose 1,6-bisphosphate + H2O <=> D-Fructose 6-phosphate + Orthophosphate (R00762, EC 3.1.3.11). Catalysed by fructose-1,6-bisphosphatase I: fbp (FUAX_10880).
* alpha-D-Glucose 6-phosphate <=> beta-D-Fructose 6-phosphate (R02740, EC 5.3.1.9). Catalysed by glucose-6-phosphate isomerase: pgi.
* alpha-D-Ribose 1-phosphate <=> D-Ribose 5-phosphate (R01057, EC 5.4.2.2, 5.4.2.7). Catalysed by phosphoglucomutase: FUAX_23340; phosphopentomutase: FUAX_52190.
* beta-D-Glucose <=> D-Glucono-1,5-lactone. beta-D-Glucose + NAD+ <=> D-Glucono-1,5-lactone + NADH + H+ (R01520, EC 1.1.1.47). Catalysed by glucose 1-dehydrogenase: FUAX_47520.
* beta-D-Glucose <=> D-Glucono-1,5-lactone. beta-D-Glucose + NADP+ <=> D-Glucono-1,5-lactone + NADPH + H+ (R01521, EC 1.1.1.47). Catalysed by glucose 1-dehydrogenase: FUAX_47520.
* 2-Deoxy-D-ribose 1-phosphate <=> 2-Deoxy-D-ribose 5-phosphate (R02749, EC 5.4.2.7). Catalysed by phosphopentomutase: FUAX_52190.
* 2-Deoxy-D-ribose 5-phosphate <=> D-Glyceraldehyde 3-phosphate. 2-Deoxy-D-ribose 5-phosphate <=> D-Glyceraldehyde 3-phosphate + Acetaldehyde (R01066, EC 4.1.2.4). Catalysed by deoxyribose-phosphate aldolase: deoC_1 (FUAX_15230), deoC_2 (FUAX_52180).

## Modules complete in this genome
* PRPP biosynthesis, ribose-5P => PRPP (M00005)
* Pentose phosphate pathway, non-oxidative phase, fructose-6P => ribose-5P (M00007)
* Galacturonate degradation, bacteria, galacturonate => pyruvate + glyceraldehyde-3P (M00631)
